cholesterol biosynthesis (plants, early side-chain reductase)

Organism: Phyllostachys edulis
Source: MosobambooCyc enzyme list, placed on PMN pathways by enzyme name (computationally predicted pathway/genome database)

Identifier: PWY18C3-1
Pathway class: Sterol Biosynthesis
Linked pathways: cycloartenol -> cycloartenol biosynthesis; cholesterol -> solasodine and soladulcidine biosynthesis
Expected taxonomic range: Viridiplantae
Expected taxonomic range: Viridiplantae
References: PMID 4207200, 10852933, 25556315, 11393511, 20935049, 11125077, 11519011, 12692338, 12226510, 23717318, 17157337, 16298403, 23788733, 22180624, 17090106, 23473422, 21902244, 26671544, 26276843, 8031136, 21147141, 26876023, 28005066, 25217510

Summary (from the reference record of this pathway):
Until recently the biosynthesis of cholesterol in plants was poorly understood and only a few enzymes involved in this pathway had been characterized [PMID 25217510]. On the other hand, this pathway has been elucidated in much more detail in animals (see for instance superpathway of cholesterol biosynthesis) [PMID 21902244]. Cholesterol has been found in plants at much lower concentrations than in animals, i.e. 1-2% of the total sterols but can accumulate to significant higher levels in Solanaceae. The more prominent sterols in plants, which have been investigated in more detail are the phytosterols (C24-alkylsterols), (see phytosterol biosynthesis (plants)). The observation that cholesterol level and steroidal glycoalkaloid biosynthesis in potato appeared to be connected confirmed previous results and laid the foundation to studies that implicated the involvement of cholesterol in the biosynthesis of steroidal glycoalkaloids [PMID 23473422]. Because of their adverse effects in human diet steroidal glycoalkaloids are considered a health threat [PMID 17090106], a fact which in view of the advantageous pharmaceutical properties of steroidal glycoalkaloids resulted in considerable efforts to elucidate the underlying pathways of cholesterol, α-tomatine in tomato (see solasodine and soladulcidine biosynthesis, α-tomatine biosynthesis) [PMID 22180624, 23788733] and α-chaconine and α-solanine in potato (see α-solanine/α-chaconine biosynthesis) [PMID 16298403, 17157337]. Furthermore, cholesterol is an important component of membranes and protective surface layers and gives rise to phytoecdysteroids [PMID 11393511, 25556315]. The finding that cholesterol is usually present in plants in only diminutive amounts but rises to significant higher levels in members of the Solaneceae family suggests that the biosynthesis of cholesterol in those species might be distinct from that of other plants. For instance, in Nicotiana benthamiana the level of cholesterol reaches up to 12% of the total sterols in this plant [PMID 26671544]. The cholesterol biosynthetic pathway is the gateway to various steroids and vitamins, e.g. vitamin D3 (see vitamin D3 biosynthesis) [PMID 23717318]. Metabolic intermediates such as cycloartenol and desmosterol are branching points that either give way to plant C-24 alkylsterols (see phytosterol biosynthesis (plants)) or cholesterol. That depends on the activity of basically two enzymes competing for those substrates, i.e. the sterol C-24 methyltransferase 1 which steers the flux of carbon towards C-24 alkylsterols and in doing so lowers cholesterol biosynthesis [PMID 10852933, 12226510, 12692338] and the sterol side chain reductase (SSR2) which has been shown to form respective precursor and cholesterol by reducing the side chain of cycloartenol and desmosterol [PMID 25217510]. Using the human 24-dehydrocholesterol reductase (DHCR24) [PMID 11519011] as probe and performing an blast against the potato unigene database [PMID 11125077] and the tomato database [PMID 20935049] resulted in the identification of cDNA's (SSR2s) which encoded sterol side chain reductases in potato and tomato able to carry out the reduction of cycloartenol to form cycloartanol and desmosterol to yield cholesterol, respectively [PMID 25217510]. The SSR2 cDNA of tomato was then used in a similar fashion to identify the entire set of cholesterogenesis genes in Solanum lycopersicum and Nicotiana benthamiana, and translating this information into the reaction sequence required for the biosynthesis of cholesterol in plants [PMID 28005066, 26876023]. It was found that the catalyzing proteins of this pathway often are promiscuous and are active in related pathways such as phytosterol biosynthesis (plants) as well. This is in accordance with the evolutionary 'patchwork' hypothesis, proposing that ancestral enzymes with low substrate specificity develop narrower specificities through duplication and diversification over time, which eventually result in the genesis of new pathways with enzymes of new catalytic properties [PMID 4207200, 26276843]. This is exemplified by the C4-demethylation complex formed by sterol methyl oxidases (SMO's), 3β-hydroxysteroid dehydrogenase/C4-decarboxylase (3βHSD), and 3-oxosteroid reductase (SDR) [PMID 8031136, 21902244, 21147141]. In the cholesterol biosynthesis (plants) the tomato and Nicotiana benthamiana SMO3 and 4 encoded proteins have been found to be specific for this pathway, whereas the SMO1 and 2 encoded proteins are catalyzing reactions in the phytosterol biosynthesis (plants). Since both groups of SMO's are in a multi-enzyme complex with the promiscuous 3βHSD and SDR encoded proteins, the specificity of the SMO's determines in what pathway, cholesterol biosynthesis (plants) or phytosterol biosynthesis (plants), those enzyme complexes operate [PMID 28005066, 26876023].

Reaction steps:
1. cycloartenol + NADPH + H+ => 24(25)-dihydrocycloartenol + NADP+ (EC 1.3.1.72; RXN-4282)
   no enzyme is linked to this step in the database
2. 24(25)-dihydrocycloartenol + 6 ferrocytochrome b5 + 3 dioxygen + 5 H+ => (3β,9β)-4α-demethyl-4α-carboxy-9,19-cyclolanost-3-ol + 6 ferricytochrome b5 + 4 H2O (EC 1.14.18.9; RXN-20433)
   no enzyme is linked to this step in the database
3. (3β,9β)-4α-demethyl-4α-carboxy-9,19-cyclolanost-3-ol + NAD+ => 31-norcycloartanone + NADH + CO2 (EC 1.1.1.418; RXN-20434)
   no enzyme is linked to this step in the database
4. 31-norcycloartanone + NADPH + H+ => 31-norcycloartanol + NADP+ (EC 1.1.1.270; RXN-20435)
   no enzyme is linked to this step in the database
5. 31-norcycloartanol => 4α,14α-dimethyl-cholesta-8-enol (EC 5.5.1.9; RXN-20436)
   no enzyme is linked to this step in the database
6. 4α,14α-dimethyl-cholesta-8-enol + 3 dioxygen + 3 reduced [NADPH-hemoprotein reductase] => 4α-methyl-cholesta-8,14-dienol + formate + 4 H2O + 3 oxidized [NADPH-hemoprotein reductase] + H+ (EC 1.14.14.154; RXN-20438)
   no enzyme is linked to this step in the database
7. 4α-methyl-cholesta-8,14-dienol + NADPH + H+ => 4α-methyl-cholesta-8-enol + NADP+ (EC 1.3.1.70; RXN-20439)
   no enzyme is linked to this step in the database
8. 4α-methyl-cholesta-8-enol <=> 4α-methyl-5α-cholest-7-en-3β-ol (EC 5.3.3.5; RXN-4286)
   no enzyme is linked to this step in the database
9. 4α-methyl-5α-cholest-7-en-3β-ol + 6 ferrocytochrome b5 + 3 dioxygen + 5 H+ => 4α-carboxy-5α-cholest-7-en-3β-ol + 6 ferricytochrome b5 + 4 H2O (EC 1.14.18.M9; RXN-20440)
   no enzyme is linked to this step in the database
10. 4α-carboxy-5α-cholest-7-en-3β-ol + NAD+ => lathosterone + NADH + CO2 (EC 1.1.1.418; RXN-20441)
   no enzyme is linked to this step in the database
11. lathosterone + NADPH + H+ => lathosterol + NADP+ (EC 1.1.1.270; RXN-20442)
   no enzyme is linked to this step in the database
12. lathosterol + 2 ferrocytochrome b5 + dioxygen + 2 H+ => 7-dehydrocholesterol + 2 ferricytochrome b5 + 2 H2O (EC 1.14.19.20; 1.14.21.6-RXN)
   no enzyme is linked to this step in the database
13. 7-dehydrocholesterol + NADPH + H+ => cholesterol + NADP+ (EC 1.3.1.21; RXN66-323)
   enzyme: 7-dehydrocholesterol reductase, encoded by PH02Gene49003

Genes (1): PH02Gene49003
